Organism: Candidatus Pelagibacter ubique HTCC1062. Proteins placed by automatic annotation (unreviewed entries).

Sub-pathway: D-glyceraldehyde 3-phosphate and glycerone phosphate from D-glucose
Step 2 of 4: glucose-6-phosphate isomerase (EC 5.3.1.9). Genes: pgi (SAR11_0155, Q4FPB2)
  alpha-D-glucose 6-phosphate = beta-D-fructose 6-phosphate [RHEA:11816]
Step 4 of 4: fructose-bisphosphate aldolase (EC 4.1.2.13). Genes: fbaB (SAR11_0584, Q4FN34)
  beta-D-fructose 1,6-bisphosphate = D-glyceraldehyde 3-phosphate + dihydroxyacetone phosphate [RHEA:14729]

Sub-pathway: D-glyceraldehyde 3-phosphate from glycerone phosphate
Step 1 of 1: triose-phosphate isomerase (EC 5.3.1.1). Genes: tpiA (SAR11_0927, Q4FM49)
  D-glyceraldehyde 3-phosphate = dihydroxyacetone phosphate [RHEA:18585]

Sub-pathway: pyruvate from D-glyceraldehyde 3-phosphate
Step 2 of 5: phosphoglycerate kinase (EC 2.7.2.3). Genes: pgk (SAR11_0585, Q4FN33)
  (2R)-3-phosphoglycerate + ATP = (2R)-3-phospho-glyceroyl phosphate + ADP [RHEA:14801]

Pathway: glycolysis (carbohydrate degradation) in Candidatus Pelagibacter ubique HTCC1062.
